phaeogem Hapterophycus canaliculatus MALE: pyrimidine deoxyribonucleotide phosphorylation
Organism: Hapterophycus canaliculatus
4 reactions and 50 genes.

- ATP + dTMP => ADP + dTDP in the cytosol. ATP:dTMP phosphotransferase, encoded by (H_canaliculatus_M_contigs9237_1_1) or (H_canaliculatus_M_contigs60695_1_1) or (H_canaliculatus_M_contigs49320_1_1) or (H_canaliculatus_M_contigs42996_1_1) or (H_canaliculatus_M_contigs9050_2_2) or (H_canaliculatus_M_contigs9050_2_2 and H_canaliculatus_M_contigs49320_1_1 and H_canaliculatus_M_contigs9237_1_1) or (H_canaliculatus_M_contigs75454_1_1) or (H_canaliculatus_M_contigs60695_1_1 and H_canaliculatus_M_contigs15468_1_1 and H_canaliculatus_M_contigs9237_1_1 and H_canaliculatus_M_contigs49320_1_1 and H_canaliculatus_M_contigs9050_2_2).
- ATP + dTDP => dTTP + ADP in the cytosol. ATP:nucleoside-diphosphate phosphatransferase, encoded by (H_canaliculatus_M_contigs1285_1_1) or (H_canaliculatus_M_contigs17133_1_1 and H_canaliculatus_M_contigs16587_1_1) or (H_canaliculatus_M_contigs6801_1_1) or (H_canaliculatus_M_contigs29272_2_1) or (H_canaliculatus_M_contigs36755_1_1) or (H_canaliculatus_M_contigs34650_1_4) or (H_canaliculatus_M_contigs3822_1_1) or (H_canaliculatus_M_contigs11677_1_1) or (H_canaliculatus_M_contigs54774_1_1 and H_canaliculatus_M_contigs9824_1_1 and H_canaliculatus_M_contigs23781_1_1) or (H_canaliculatus_M_contigs24190_1_1) or (H_canaliculatus_M_contigs30064_1_1) or (H_canaliculatus_M_contigs9301_1_1) or (H_canaliculatus_M_contigs12287_1_1) or (H_canaliculatus_M_contigs7820_1_1) or (H_canaliculatus_M_contigs23781_1_1) or (H_canaliculatus_M_contigs75894_1_1) or (H_canaliculatus_M_contigs30016_1_1) or (H_canaliculatus_M_contigs5416_2_1) or (H_canaliculatus_M_contigs75894_1_1 and H_canaliculatus_M_contigs18167_1_2) or (H_canaliculatus_M_contigs14695_1_1 and H_canaliculatus_M_contigs24238_1_1) or (H_canaliculatus_M_contigs5416_2_1 and H_canaliculatus_M_contigs2400_2_1) or (H_canaliculatus_M_contigs1923_1_1 and H_canaliculatus_M_contigs75169_1_1 and H_canaliculatus_M_contigs32695_1_1 and H_canaliculatus_M_contigs47223_1_1 and H_canaliculatus_M_contigs56341_1_1) or (H_canaliculatus_M_contigs30064_1_1 and H_canaliculatus_M_contigs3822_1_1) or (H_canaliculatus_M_contigs54774_1_1 and H_canaliculatus_M_contigs14695_1_1 and H_canaliculatus_M_contigs24238_1_1 and H_canaliculatus_M_contigs9824_1_1 and H_canaliculatus_M_contigs23781_1_1) or (H_canaliculatus_M_contigs6571_1_1 and H_canaliculatus_M_contigs34650_1_4) or (H_canaliculatus_M_contigs23820_2_1) or (H_canaliculatus_M_contigs17381_1_1) or (H_canaliculatus_M_contigs9681_1_1) or (H_canaliculatus_M_contigs16587_1_1) or (H_canaliculatus_M_contigs30016_1_1 and H_canaliculatus_M_contigs9681_1_1) or (H_canaliculatus_M_contigs7820_1_1 and H_canaliculatus_M_contigs24190_1_1) or (H_canaliculatus_M_contigs21497_2_1) or (H_canaliculatus_M_contigs6571_1_1) or (H_canaliculatus_M_contigs1923_1_1) or (H_canaliculatus_M_contigs2400_2_1) or (H_canaliculatus_M_contigs21497_2_1 and H_canaliculatus_M_contigs9301_1_1) or (H_canaliculatus_M_contigs66153_1_1) or (H_canaliculatus_M_contigs9824_1_1) or (H_canaliculatus_M_contigs3658_1_1) or (H_canaliculatus_M_contigs50625_1_1) or (H_canaliculatus_M_contigs17133_1_1 and H_canaliculatus_M_contigs20217_1_1 and H_canaliculatus_M_contigs16587_1_1) or (H_canaliculatus_M_contigs75454_1_1) or (H_canaliculatus_M_contigs37629_1_1) or (H_canaliculatus_M_contigs72867_1_1) or (H_canaliculatus_M_contigs33528_1_1).
- ATP + dCMP => ADP + dCDP in the cytosol. ATP:CMP phosphotransferase, encoded by (H_canaliculatus_M_contigs17381_1_1) or (H_canaliculatus_M_contigs17133_1_1 and H_canaliculatus_M_contigs16587_1_1) or (H_canaliculatus_M_contigs16272_4_2) or (H_canaliculatus_M_contigs23820_2_1) or (H_canaliculatus_M_contigs34650_1_4) or (H_canaliculatus_M_contigs23820_2_1 and H_canaliculatus_M_contigs37629_1_1) or (H_canaliculatus_M_contigs34650_1_4 and H_canaliculatus_M_contigs17133_1_1 and H_canaliculatus_M_contigs20217_1_1 and H_canaliculatus_M_contigs6571_1_1 and H_canaliculatus_M_contigs16587_1_1) or (H_canaliculatus_M_contigs6571_1_1 and H_canaliculatus_M_contigs34650_1_4) or (H_canaliculatus_M_contigs37629_1_1) or (H_canaliculatus_M_contigs17133_1_1 and H_canaliculatus_M_contigs20217_1_1 and H_canaliculatus_M_contigs16587_1_1) or (H_canaliculatus_M_contigs16587_1_1) or (H_canaliculatus_M_contigs31754_1_1) or (H_canaliculatus_M_contigs75454_1_1) or (H_canaliculatus_M_contigs9301_1_1) or (H_canaliculatus_M_contigs31754_1_1 and H_canaliculatus_M_contigs17381_1_1) or (H_canaliculatus_M_contigs6571_1_1).
- ATP + dCDP => ADP + dCTP in the cytosol. ATP:nucleoside-diphosphate phosphatransferase, encoded by (H_canaliculatus_M_contigs9681_1_1) or (H_canaliculatus_M_contigs30016_1_1) or (H_canaliculatus_M_contigs7820_1_1) or (H_canaliculatus_M_contigs24190_1_1) or (H_canaliculatus_M_contigs12287_1_1) or (H_canaliculatus_M_contigs11677_1_1) or (H_canaliculatus_M_contigs34650_1_4) or (H_canaliculatus_M_contigs17133_1_1 and H_canaliculatus_M_contigs20217_1_1 and H_canaliculatus_M_contigs16587_1_1) or (H_canaliculatus_M_contigs9301_1_1) or (H_canaliculatus_M_contigs29272_2_1) or (H_canaliculatus_M_contigs1285_1_1) or (H_canaliculatus_M_contigs6801_1_1) or (H_canaliculatus_M_contigs17133_1_1 and H_canaliculatus_M_contigs16587_1_1) or (H_canaliculatus_M_contigs75454_1_1) or (H_canaliculatus_M_contigs14695_1_1 and H_canaliculatus_M_contigs24238_1_1) or (H_canaliculatus_M_contigs30064_1_1 and H_canaliculatus_M_contigs3822_1_1) or (H_canaliculatus_M_contigs5416_2_1 and H_canaliculatus_M_contigs2400_2_1) or (H_canaliculatus_M_contigs37629_1_1) or (H_canaliculatus_M_contigs17381_1_1) or (H_canaliculatus_M_contigs75894_1_1) or (H_canaliculatus_M_contigs3822_1_1) or (H_canaliculatus_M_contigs36755_1_1) or (H_canaliculatus_M_contigs5416_2_1) or (H_canaliculatus_M_contigs23781_1_1) or (H_canaliculatus_M_contigs23820_2_1) or (H_canaliculatus_M_contigs54774_1_1 and H_canaliculatus_M_contigs9824_1_1 and H_canaliculatus_M_contigs23781_1_1) or (H_canaliculatus_M_contigs30064_1_1) or (H_canaliculatus_M_contigs16587_1_1) or (H_canaliculatus_M_contigs30016_1_1 and H_canaliculatus_M_contigs9681_1_1) or (H_canaliculatus_M_contigs7820_1_1 and H_canaliculatus_M_contigs24190_1_1) or (H_canaliculatus_M_contigs6571_1_1 and H_canaliculatus_M_contigs34650_1_4) or (H_canaliculatus_M_contigs75894_1_1 and H_canaliculatus_M_contigs18167_1_2) or (H_canaliculatus_M_contigs1923_1_1 and H_canaliculatus_M_contigs75169_1_1 and H_canaliculatus_M_contigs32695_1_1 and H_canaliculatus_M_contigs47223_1_1 and H_canaliculatus_M_contigs56341_1_1) or (H_canaliculatus_M_contigs54774_1_1 and H_canaliculatus_M_contigs14695_1_1 and H_canaliculatus_M_contigs24238_1_1 and H_canaliculatus_M_contigs9824_1_1 and H_canaliculatus_M_contigs23781_1_1) or (H_canaliculatus_M_contigs2400_2_1) or (H_canaliculatus_M_contigs6571_1_1) or (H_canaliculatus_M_contigs21497_2_1) or (H_canaliculatus_M_contigs1923_1_1) or (H_canaliculatus_M_contigs21497_2_1 and H_canaliculatus_M_contigs9301_1_1) or (H_canaliculatus_M_contigs66153_1_1) or (H_canaliculatus_M_contigs9824_1_1) or (H_canaliculatus_M_contigs50625_1_1) or (H_canaliculatus_M_contigs3658_1_1) or (H_canaliculatus_M_contigs72867_1_1) or (H_canaliculatus_M_contigs33528_1_1).